Target: Herc4
Organism: Rattus norvegicus (translated from human by orthology)
Identifier: Q5PQN1
Protein name: Probable E3 ubiquitin-protein ligase HERC4

Regulation collected from pathway and interaction resources:
1. A0A0G2JSI8 regulates transcription of Herc4 [HTRIdb; PMID 20610535]